Vesicle trafficking > ER export trafficking > vesicle tethering > TRAPP-I tethering complex > component TRAPPC2/TRS20
Trochodendron aralioides, MapMan bin assignment (PLAZA 5.0)

Identifier: 22.1.3.1.2
Parent bin: Vesicle trafficking > ER export trafficking > vesicle tethering > TRAPP-I tethering complex

Genes assigned to this bin (1):
- TAR626G1579
